Organism: Lentzea aerocolonigenes. Proteins placed by automatic annotation (unreviewed entries).

Other members. Genes: prcB (UK23_46185, A0A0F0GAV8), pup (UK23_46180, A0A0F0GDS2), prcA (UK23_46190, A0A0F0GFN4), pafA (UK23_42415, A0A0F0GFU9)

Pathway: proteasomal Pup-dependent pathway (protein degradation) in Lentzea aerocolonigenes.
